Complex: Predicted complex CASP3-PEPD-SLC35A1
Organism: Homo sapiens
Complex Portal accession: CPX-22765

Components:
PEPD (Xaa-Pro dipeptidase, UniProt P12955)
CASP3 (Caspase-3, UniProt P42574)
SLC35A1 (CMP-sialic acid transporter, UniProt P78382)

hu.MAP: huMAP3_11240.1
Evidence: machine learning method evidence used in automatic assertion (ECO:0008004)